Organism: Salmonirosea aquatica. Proteins placed by automatic annotation (unreviewed entries).

Sub-pathway: 2-oxobutanoate from L-threonine
Step 1 of 1: threonine ammonia-lyase (EC 4.3.1.19). Genes: ilvA (GBK04_16310, A0A7C9FSA4)
  L-threonine = 2-oxobutanoate + NH4(+) [RHEA:22108]

Sub-pathway: L-isoleucine from 2-oxobutanoate
Step 1 of 4: acetolactate synthase (EC 2.2.1.6). Genes: ilvN (GBK04_16295, A0A7C9FQI5), ilvB (GBK04_16290, A0A7C9FZI4)
  2 pyruvate + H(+) = (2S)-2-acetolactate + CO2 [RHEA:25249]
Step 4 of 4: branched-chain-amino-acid transaminase (EC 2.6.1.42). Genes: GBK04_17345 (A0A7C9FQP2)
  L-leucine + 2-oxoglutarate = 4-methyl-2-oxopentanoate + L-glutamate [RHEA:18321]
  L-valine + 2-oxoglutarate = 3-methyl-2-oxobutanoate + L-glutamate [RHEA:24813]
  L-isoleucine + 2-oxoglutarate = (S)-3-methyl-2-oxopentanoate + L-glutamate [RHEA:24801]
Step 4 of 4: branched-chain-amino-acid transaminase (EC 2.6.1.42). Genes: GBK04_29080 (A0A7C9BP51)
  L-valine + 2-oxoglutarate = 3-methyl-2-oxobutanoate + L-glutamate [RHEA:24813]
  L-isoleucine + 2-oxoglutarate = (S)-3-methyl-2-oxopentanoate + L-glutamate [RHEA:24801]
  L-leucine + 2-oxoglutarate = 4-methyl-2-oxopentanoate + L-glutamate [RHEA:18321]

Not placed at a step:
Other members. Genes: ilvC (GBK04_16305, A0A7C9FPK2)

Pathway: L-isoleucine biosynthesis (amino-acid biosynthesis) in Salmonirosea aquatica.
